Pathway: Pyruvate metabolism - Meriones unguiculatus (Mongolian gerbil)
KEGG pathway mun00620
Organism: Meriones unguiculatus (Mongolian gerbil) (Eukaryotes > Animals > Mammals > Rodents)
Derived from the reference map by orthology, which does not show that the pathway is active here.
Class: Metabolism > Carbohydrate metabolism

Pyruvate oxidation, pyruvate => acetyl-CoA (module M00307, complete in this genome)
Step 1: Pyruvate + Thiamin diphosphate => 2-(alpha-Hydroxyethyl)thiamine diphosphate. Pyruvate + Thiamin diphosphate <=> 2-(alpha-Hydroxyethyl)thiamine diphosphate + CO2 (R00014, EC 1.2.4.1). Catalysed by pyruvate dehydrogenase E1 component subunit alpha: Pdha1 (110540250), Pdha2 (110540704); pyruvate dehydrogenase E1 component subunit beta: Pdhb (110554623).
Step 2: 2-(alpha-Hydroxyethyl)thiamine diphosphate + Enzyme N6-(lipoyl)lysine <=> [Dihydrolipoyllysine-residue acetyltransferase] S-acetyldihydrolipoyllysine + Thiamin diphosphate (R03270, EC 1.2.4.1). Catalysed by pyruvate dehydrogenase E1 component subunit alpha: Pdha1, Pdha2; pyruvate dehydrogenase E1 component subunit beta: Pdhb.
Step 3: [Dihydrolipoyllysine-residue acetyltransferase] S-acetyldihydrolipoyllysine <=> Acetyl-CoA + Enzyme N6-(dihydrolipoyl)lysine. Acetyl-CoA + Enzyme N6-(dihydrolipoyl)lysine <=> CoA + [Dihydrolipoyllysine-residue acetyltransferase] S-acetyldihydrolipoyllysine (R02569, EC 2.3.1.12). Catalysed by pyruvate dehydrogenase E2 component (dihydrolipoyllysine-residue acetyltransferase): Dlat (110562007).
- Alternative to steps 1-3: Pyruvate => Acetyl-CoA. Pyruvate + CoA + NAD+ <=> Acetyl-CoA + CO2 + NADH + H+ (R00209, EC 1.2.1.104). Catalysed by pyruvate dehydrogenase E1 component subunit alpha: Pdha1, Pdha2; pyruvate dehydrogenase E1 component subunit beta: Pdhb; dihydrolipoyl dehydrogenase: Dld (110558988); pyruvate dehydrogenase E2 component (dihydrolipoyllysine-residue acetyltransferase): Dlat.
Step 4: Enzyme N6-(dihydrolipoyl)lysine <=> Enzyme N6-(lipoyl)lysine. Enzyme N6-(dihydrolipoyl)lysine + NAD+ <=> Enzyme N6-(lipoyl)lysine + NADH + H+ (R07618, EC 1.8.1.4). Catalysed by dihydrolipoyl dehydrogenase: Dld.

Further reactions
- (S)-Malate <=> Pyruvate + CO2. (S)-Malate + NADP+ <=> Pyruvate + CO2 + NADPH + H+ (R00216, EC 1.1.1.40). Catalysed by malate dehydrogenase (oxaloacetate-decarboxylating)(NADP+): Me1 (110550066), Me3 (110552598).
- Oxaloacetate <=> (S)-Malate. (S)-Malate + NAD+ <=> Oxaloacetate + NADH + H+ (R00342, EC 1.1.1.37). Catalysed by malate dehydrogenase: Mdh1 (110559083); malate dehydrogenase: Mdh2 (110555866).
- Phosphoenolpyruvate => Pyruvate. ATP + Pyruvate <=> ADP + Phosphoenolpyruvate (R00200, EC 2.7.1.40). Catalysed by pyruvate kinase: Pkm (110549567); pyruvate kinase isozymes R/L: Pklr (110544999).
- Acetyl phosphate => Acetate. Acetyl phosphate + H2O <=> Acetate + Orthophosphate (R00317, EC 3.6.1.7). Catalysed by acylphosphatase: Acyp1 (110546932), Acyp2 (110554320).
- Acetyl-CoA => Acetate. Acetyl-CoA + H2O <=> CoA + Acetate (R00227, EC 3.1.2.1). Catalysed by acetyl-CoA hydrolase: Acot12 (110566047).
- Acetate <=> Acetyl adenylate. ATP + Acetate <=> Diphosphate + Acetyl adenylate (R00316, EC 6.2.1.1). Catalysed by acetyl-CoA synthetase: Acss2 (110550554), Acss1 (110565689).
- Acetyl adenylate <=> Acetyl-CoA. Acetyl adenylate + CoA <=> AMP + Acetyl-CoA (R00236, EC 6.2.1.1). Catalysed by acetyl-CoA synthetase: Acss2, Acss1.
- Acetyl-CoA => Acetoacetyl-CoA. 2 Acetyl-CoA <=> CoA + Acetoacetyl-CoA (R00238, EC 2.3.1.9). Catalysed by acetyl-CoA C-acetyltransferase: Acat2 (110547890), Acat1 (110549483).
- (S)-Malate <=> Pyruvate. (S)-Malate + NAD+ <=> Pyruvate + CO2 + NADH + H+ (R00214, EC 1.1.1.38). Catalysed by malate dehydrogenase (oxaloacetate-decarboxylating): Me2 (110550721).
- Pyruvate => Oxaloacetate. ATP + Pyruvate + HCO3- <=> ADP + Orthophosphate + Oxaloacetate (R00344, EC 6.4.1.1). Catalysed by pyruvate carboxylase: Pc (110556500).
- Acetyl-CoA => Malonyl-CoA. ATP + Acetyl-CoA + HCO3- <=> ADP + Orthophosphate + Malonyl-CoA (R00742, EC 6.4.1.2). Catalysed by acetyl-CoA carboxylase / biotin carboxylase 2: Acacb (110547269); acetyl-CoA carboxylase / biotin carboxylase 1: Acaca (110551118).
- (R)-Lactate => Pyruvate. (R)-Lactate + 2 Ferricytochrome c <=> Pyruvate + 2 Ferrocytochrome c + 2 H+ (R00197, EC 1.1.2.4). Catalysed by D-lactate dehydrogenase (cytochrome): Ldhd (110546012).
- Phosphoenolpyruvate => Pyruvate. Nucleoside triphosphate + Pyruvate <=> NDP + Phosphoenolpyruvate (R02320, EC 2.7.1.40). Catalysed by pyruvate kinase: Pkm; pyruvate kinase isozymes R/L: Pklr.
- Oxaloacetate <=> Phosphoenolpyruvate. GTP + Oxaloacetate <=> GDP + Phosphoenolpyruvate + CO2 (R00431, EC 4.1.1.32). Catalysed by phosphoenolpyruvate carboxykinase (GTP): Pck2 (110556525), Pck1 (110560872).
- Oxaloacetate <=> Phosphoenolpyruvate. ITP + Oxaloacetate <=> IDP + Phosphoenolpyruvate + CO2 (R00726, EC 4.1.1.32). Catalysed by phosphoenolpyruvate carboxykinase (GTP): Pck2, Pck1.
- (S)-Malate <=> Fumarate. (S)-Malate <=> Fumarate + H2O (R01082, EC 4.2.1.2). Catalysed by fumarate hydratase, class II: Fh (110565969).
- (S)-Lactate <=> Pyruvate. (S)-Lactate + NAD+ <=> Pyruvate + NADH + H+ (R00703, EC 1.1.1.27). Catalysed by L-lactate dehydrogenase: 110555710, Ldha (110559668), 110559675, Ldhb (110562166), 132653653.
- Ethanol <=> Acetaldehyde. Ethanol + NADP+ <=> Acetaldehyde + NADPH + H+ (R00746, EC 1.1.1.2). Catalysed by alcohol dehydrogenase (NADP+): Akr1a1 (110546525).
- Acetaldehyde <=> Acetate. Acetaldehyde + NAD+ + H2O <=> Acetate + NADH + H+ (R00710, EC 1.2.1.3). Catalysed by aldehyde dehydrogenase (NAD+): Aldh3a2 (110539487), Aldh2 (110546375), Aldh16a1 (110546815), Aldh1b1 (110555001); aldehyde dehydrogenase family 9 member A1: Aldh9a1 (110551797); aldehyde dehydrogenase family 7 member A1: Aldh7a1 (110562122).
- Ethanol <=> Acetaldehyde. Ethanol + NAD+ <=> Acetaldehyde + NADH + H+ (R00754, EC 1.1.1.1). Catalysed by S-(hydroxymethyl)glutathione dehydrogenase / alcohol dehydrogenase: Adh5 (110560071); alcohol dehydrogenase 1/7: Adh7 (110560066), 110560075; alcohol dehydrogenase 6: 110560074; alcohol dehydrogenase 4: Adh4 (110560072).
- (R)-S-Lactoylglutathione => (R)-Lactate. (R)-S-Lactoylglutathione + H2O <=> Glutathione + (R)-Lactate (R01736, EC 3.1.2.6). Catalysed by hydroxyacylglutathione hydrolase: Hagh (110548673).
- (R)-Lactaldehyde <=> Methylglyoxal. (R)-Lactaldehyde + NAD+ <=> Methylglyoxal + NADH + H+ (R02527, EC 1.1.1.79). Catalysed by glyoxylate/hydroxypyruvate reductase: Grhpr (110558830).
- (R)-S-Lactoylglutathione <=> Methylglyoxal. (R)-S-Lactoylglutathione <=> Glutathione + Methylglyoxal (R02530, EC 4.4.1.5). Catalysed by lactoylglutathione lyase: Glo1 (110557791).

Modules complete in this genome
- Pyruvate oxidation, pyruvate => acetyl-CoA (M00307)
